A KEGG organism pathway
Organism: Thiocapsa bogorovii (Prokaryotes > Bacteria > other Gammaproteobacteria > Thiocapsa)
Derived from the reference map by orthology, which does not show that the pathway is active here.

Reactions
  Propenoyl-CoA <=> 3-Hydroxypropionyl-CoA. 3-Hydroxypropionyl-CoA <=> Propenoyl-CoA + H2O (R03045, EC 4.2.1.17). Catalysed by 3-hydroxyacyl-CoA dehydrogenase / enoyl-CoA hydratase / 3-hydroxybutyryl-CoA epimerase: LT988_04775.
  beta-Alanine => Pantothenate. ATP + (R)-Pantoate + beta-Alanine <=> AMP + Diphosphate + Pantothenate (R02473, EC 6.3.2.1). Catalysed by pantoate--beta-alanine ligase: panC (LT988_04465).
  L-Aspartate => beta-Alanine. L-Aspartate <=> beta-Alanine + CO2 (R00489, EC 4.1.1.11, 4.1.1.15). Catalysed by aspartate 1-decarboxylase: LT988_04460; glutamate decarboxylase: LT988_18485, LT988_20825.

Compounds on the reference map, across all species
Acetyl-CoA; L-Aspartate; Malonyl-CoA; beta-Alanine; Propanoyl-CoA; Uracil; L-Histidine; 3-Oxopropanoate; Spermidine; 4-Aminobutanoate; Malonate; Carnosine; 5,6-Dihydrouracil; 4-Aminobutyraldehyde; Spermine; Propynoate; Pantothenate; Propenoyl-CoA; 1,3-Diaminopropane; 3-Hydroxypropanoate; N-Acetyl-beta-alanine; beta-Alanyl-N(pi)-methyl-L-histidine; beta-Alanyl-CoA; 3-Ureidopropionate; D-4'-Phosphopantothenate; Quinolinate; beta-Alanyl-L-arginine; beta-Alanyl-L-lysine; 3-Aminopropanal; 3-Hydroxypropionyl-CoA; beta-Nitropropanoate; 3-Aminopropiononitrile

Name of this pathway: beta-Alanine metabolism - Thiocapsa bogorovii
KEGG pathway tbog00410
Class: Metabolism > Metabolism of other amino acids

Related pathways
  Fatty acid biosynthesis; Pyrimidine metabolism; Alanine, aspartate and glutamate metabolism; Arginine and proline metabolism; Cyanoamino acid metabolism; Propanoate metabolism; Pantothenate and CoA biosynthesis
